MapMan bin: Redox homeostasis > ascorbate-based redox regulation > ascorbate metabolism > L-galactose biosynthesis pathway > GDP-D-mannose-epimerase (GME)
Species: Brassica napus
Database: MapMan bin assignment (PLAZA 5.0)
Identifier: 10.5.6.1.4
Parent bin: Redox homeostasis > ascorbate-based redox regulation > ascorbate metabolism > L-galactose biosynthesis pathway

Genes assigned to this bin (4):
C02p57600 A02p38270 A06p38100 C07p40110
